EMBL GEMs Vagococcus penaei CD276: Amino acids and related molecules
Organism: Vagococcus penaei CD276
5 reactions and 2 genes.
The model file names no subsystems; reactions are grouped by the subsystem or pathway that their identifiers have in BiGG, VMH, KEGG or MetaCyc, so a group may be only a fragment of its pathway.

1. 3 hydroxyisobutyrate dehydrogenase
   NAD+ + 3-Hydroxy-2-methylpropanoate => H+ + NADH + 2R 2 Methyl 3 oxopropanoate  (cytosol)

2. Methylmalonate semialdehyde dehydrogenase  acylating
   CoA + NAD+ + S Methylmalonate semialdehyde => CO2 + NADH + Propanoyl-CoA  (cytosol)
   Genes: WP_077276336.1

3. 5 deoxyribos 5 ylhomocysteinase, EC 4.4.1.21
   H2O + S-Ribosyl-L-homocysteine => L-Homocysteine + D-Ribose  (cytosol)

4. L methionine S oxide reductase  trdrd, EC 1.8.4.13, 1.8.4.14
   Reduced thioredoxin + L Methionine S oxide => H2O + L-Methionine + Oxidized thioredoxin  (cytosol)
   Genes: WP_077276925.1

5. L methionine S oxide reductase  H2O2
   Hydrogen peroxide + L-Methionine => H2O + L Methionine S oxide  (cytosol)
   Genes: WP_077276925.1

Genes: WP_077276925.1, WP_077276336.1